A KEGG organism pathway
Organism: Puntigrus tetrazona (Sumatra barb) (Eukaryotes > Animals > Fishes > Cypriniformes)
Derived from the reference map by orthology, which does not show that the pathway is active here.

[Reactions]
  Succinate + Quinone => Fumarate + Hydroquinone. Quinone + Succinate <=> Hydroquinone + Fumarate (R02164, EC 1.3.5.1). Catalysed by succinate dehydrogenase (ubiquinone) flavoprotein subunit: sdha (122335268); succinate dehydrogenase (ubiquinone) iron-sulfur subunit: sdhb (122327976), 122328469; succinate dehydrogenase (ubiquinone) cytochrome b560 subunit: sdhc (122356126); succinate dehydrogenase (ubiquinone) membrane anchor subunit: sdhda (122344985), sdhdb (122358963).
  Ubiquinone + NADH + H+ => Ubiquinol + NAD+. Ubiquinone + NADH + H+ + 4 H+ <=> Ubiquinol + NAD+ + 4 H+ (R11945, EC 7.1.1.2). Catalysed by NADH-ubiquinone oxidoreductase chain 1: ND1 (5787383); NADH-ubiquinone oxidoreductase chain 2: ND2 (5787387); NADH-ubiquinone oxidoreductase chain 3: ND3 (5787381); NADH-ubiquinone oxidoreductase chain 4: ND4 (5787376); NADH-ubiquinone oxidoreductase chain 4L: ND4L (5787382); NADH-ubiquinone oxidoreductase chain 5: ND5 (5787375); NADH-ubiquinone oxidoreductase chain 6: ND6 (5787385); NADH dehydrogenase (ubiquinone) Fe-S protein 1: ndufs1 (122346639); NADH dehydrogenase (ubiquinone) Fe-S protein 2: ndufs2 (122349760); NADH dehydrogenase (ubiquinone) Fe-S protein 3: ndufs3 (122348086); NADH dehydrogenase (ubiquinone) Fe-S protein 7: ndufs7 (122353520); NADH dehydrogenase (ubiquinone) Fe-S protein 8: ndufs8a (122345229), ndufs8b (122358028); NADH dehydrogenase (ubiquinone) flavoprotein 1: ndufv1 (122323990); NADH dehydrogenase (ubiquinone) flavoprotein 2: ndufv2 (122335702).
  Ubiquinone + Succinate <=> Ubiquinol + Fumarate (R13223, EC 1.3.5.1). Catalysed by succinate dehydrogenase (ubiquinone) flavoprotein subunit: sdha; succinate dehydrogenase (ubiquinone) iron-sulfur subunit: sdhb, 122328469.

[Other genes on the map]
  122323065: cytochrome b-c1 complex subunit Rieske, mitochondrial-like [K00411; EC 7.1.1.8]
  uqcrfs1 (122349469): cytochrome b-c1 complex subunit Rieske, mitochondrial [K00411; EC 7.1.1.8]
  CYTB (5787380): ubiquinol-cytochrome c reductase cytochrome b subunit [K00412]
  cyc1 (122347464): ubiquinol-cytochrome c reductase cytochrome c1 subunit [K00413]
  uqcrc1 (122347000): ubiquinol-cytochrome c reductase core subunit 1 [K00414]
  122352591: cytochrome b-c1 complex subunit 2, mitochondrial [K00415]
  uqcrh (122346936): ubiquinol-cytochrome c reductase subunit 6 [K00416]
  uqcrb (122323662): ubiquinol-cytochrome c reductase subunit 7 [K00417]
  uqcrq (122358267): ubiquinol-cytochrome c reductase subunit 8 [K00418]
  uqcr10 (122340976): ubiquinol-cytochrome c reductase subunit 9 [K00419]
  uqcr11 (122324535): ubiquinol-cytochrome c reductase subunit 10 [K00420]
  ppa1a (122333491): inorganic pyrophosphatase [K01507; EC 3.6.1.1]
  ppa2 (122341488): inorganic pyrophosphatase [K01507; EC 3.6.1.1]
  ppa1b (122356582): inorganic pyrophosphatase [K01507; EC 3.6.1.1]
  ATP8 (5787379): F-type H+-transporting ATPase subunit 8 [K02125]
  ATP6 (5787384): F-type H+-transporting ATPase subunit a [K02126]
  atp5pb (122350224): F-type H+-transporting ATPase subunit b [K02127]
  atp5mc1 (122340039): F-type H+-transporting ATPase subunit c [K02128]
  atp5mc3b (122347212): F-type H+-transporting ATPase subunit c [K02128]
  atp5mc3a (122352125): F-type H+-transporting ATPase subunit c [K02128]
  atp5mf (122341268): F-type H+-transporting ATPase subunit f [K02130]
  atp5pf (122350924): F-type H+-transporting ATPase subunit 6 [K02131]
  atp5f1a (122332584): F-type H+-transporting ATPase subunit alpha [K02132]
  atp5f1b (122354400): F-type H+-transporting ATPase subunit beta [K02133; EC 7.1.2.2]
  atp5f1d (122327860): F-type H+-transporting ATPase subunit delta [K02134]
  atp5f1e (122346693): F-type H+-transporting ATPase subunit epsilon [K02135]
  atp5f1c (122342513): F-type H+-transporting ATPase subunit gamma [K02136]
  atp5po (122351524): F-type H+-transporting ATPase subunit O [K02137]
  atp5pd (122330876): F-type H+-transporting ATPase subunit d [K02138]
  atp5mg (122346172): F-type H+-transporting ATPase subunit g [K02140]
  atp6v1h (122326383): V-type proton ATPase subunit H isoform X1 [K02144]
  atp6v1ab (122330079): V-type H+-transporting ATPase subunit A [K02145; EC 7.1.2.2]
  atp6v1aa (122345220): V-type H+-transporting ATPase subunit A [K02145; EC 7.1.2.2]
  atp6v0d1 (122349228): V-type proton ATPase subunit d 1 [K02146]
  atp6v1b2b (122352670): V-type H+-transporting ATPase subunit B [K02147]
  atp6v1b2a (122361946): V-type H+-transporting ATPase subunit B [K02147]
  atp6v1c1b (122324071): V-type H+-transporting ATPase subunit C [K02148]
  122361111: V-type H+-transporting ATPase subunit C [K02148]
  atp6v1c2 (122362169): V-type H+-transporting ATPase subunit C [K02148]
  atp6v1d (122324918): V-type H+-transporting ATPase subunit D [K02149]
  atp6v1e1a (122330991): V-type H+-transporting ATPase subunit E [K02150]
  atp6v1e1b (122343403): V-type H+-transporting ATPase subunit E [K02150]
  atp6v1f (122343521): V-type H+-transporting ATPase subunit F [K02151]
  atp6v1g1 (122345360): V-type H+-transporting ATPase subunit G [K02152]
  atp6v0e2 (122327150): V-type H+-transporting ATPase subunit e [K02153]
  atp6v0e1 (122357873): V-type H+-transporting ATPase subunit e [K02153]
  si:ch73-173p19.2 (122329997): V-type proton ATPase 116 kDa subunit a1 [K02154]
  atp6v0a1b (122330086): V-type proton ATPase 116 kDa subunit a isoform X1 [K02154]
  atp6v0a2a (122340937): V-type proton ATPase 116 kDa subunit a2 isoform X1 [K02154]
  atp6v0a1a (122341133): V-type proton ATPase 116 kDa subunit a isoform X1 [K02154]
  tcirg1a (122344937): V-type proton ATPase 116 kDa subunit a3 isoform X1 [K02154]
  atp6v0a2b (122345019): LOW QUALITY PROTEIN: V-type proton ATPase 116 kDa subunit a [K02154]
  tcirg1b (122357901): T cell immune regulator 1, ATPase H+ transporting V0 subunit a3b isoform X1 [K02154]
  atp6v0cb (122329701): ATPase H+ transporting V0 subunit cb [K02155]
  atp6v0ca (122341807): ATPase H+ transporting V0 subunit ca [K02155]
  COX1 (5787386): cytochrome c oxidase subunit 1 [K02256; EC 7.1.1.9]
  cox10 (122355572): heme o synthase [K02257; EC 2.5.1.141]
  cox11 (122355098): cytochrome c oxidase assembly protein subunit 11 [K02258]
  cox15 (122356461): heme a synthase [K02259; EC 1.17.99.9]
  122351767: cytochrome c oxidase assembly protein subunit 17 [K02260]
  COX2 (5787378): cytochrome c oxidase subunit 2 [K02261]
  COX3 (5787377): cytochrome c oxidase subunit 3 [K02262]
  cox4i1 (122363058): cytochrome c oxidase subunit 4 isoform 1, mitochondrial [K02263]
  122362498: cytochrome c oxidase subunit 5A, mitochondrial [K02264]
  122356151: cytochrome c oxidase subunit 5B, mitochondrial [K02265]
  122360452: cytochrome c oxidase subunit 6B1 [K02267]
  122347511: cytochrome c oxidase subunit 6c [K02268]
  122326201: cytochrome c oxidase subunit 7b [K02271]
  si:dkey-85n7.8 (122325069): cytochrome c oxidase subunit 8 [K02273]
  122326092: cytochrome c oxidase subunit 8 [K02273]
  122331081: cytochrome c oxidase subunit 8 [K02273]
  atp6v0b (122323399): V-type proton ATPase 21 kDa proteolipid subunit [K03661]
  atp6ap1a (122328529): ATPase H+ transporting accessory protein 1a [K03662]
  122328905: V-type proton ATPase subunit S1-like [K03662]
  122328906: LOW QUALITY PROTEIN: V-type proton ATPase subunit S1-like [K03662]
  ndufs4 (122345873): NADH dehydrogenase (ubiquinone) Fe-S protein 4 [K03937]
  ndufs5 (122323296): NADH dehydrogenase (ubiquinone) Fe-S protein 5 [K03938]
  ndufs6 (122323246): NADH dehydrogenase (ubiquinone) Fe-S protein 6 [K03939]
  ndufv3 (122332268): NADH dehydrogenase (ubiquinone) flavoprotein 3 [K03944]
  ndufa1 (122357718): NADH dehydrogenase (ubiquinone) 1 alpha subcomplex subunit 1 [K03945]
  ndufa2 (122326929): NADH dehydrogenase (ubiquinone) 1 alpha subcomplex subunit 2 [K03946]
  ndufa3 (122360784): NADH dehydrogenase (ubiquinone) 1 alpha subcomplex subunit 3 [K03947]
  coxfa4a (122337793): NADH dehydrogenase (ubiquinone) 1 alpha subcomplex subunit 4 [K03948]
  ndufa4l2a (122351513): NADH dehydrogenase (ubiquinone) 1 alpha subcomplex subunit 4 [K03948]
  coxfa4b (122355206): NADH dehydrogenase (ubiquinone) 1 alpha subcomplex subunit 4 [K03948]
  ndufa5 (122342754): NADH dehydrogenase (ubiquinone) 1 alpha subcomplex subunit 5 [K03949]
  ndufa6 (122339756): NADH dehydrogenase (ubiquinone) 1 alpha subcomplex subunit 6 [K03950]
  ndufa7 (122350477): NADH dehydrogenase (ubiquinone) 1 alpha subcomplex subunit 7 [K03951]
  ndufa8 (122353225): NADH dehydrogenase (ubiquinone) 1 alpha subcomplex subunit 8 [K03952]
  ndufa9a (122330320): NADH dehydrogenase (ubiquinone) 1 alpha subcomplex subunit 9 [K03953]
  ndufa10 (122352169): NADH dehydrogenase (ubiquinone) 1 alpha subcomplex subunit 10 [K03954]
  ndufab1b (122339585): NADH dehydrogenase (ubiquinone) 1 alpha/beta subcomplex 1, acyl-carrier protein [K03955]
  ndufab1a (122347218): NADH dehydrogenase (ubiquinone) 1 alpha/beta subcomplex 1, acyl-carrier protein [K03955]
  ndufa11 (122353651): NADH dehydrogenase (ubiquinone) 1 alpha subcomplex subunit 11 [K03956]
  ndufb2 (122343273): NADH dehydrogenase (ubiquinone) 1 beta subcomplex subunit 2 [K03958]
  ndufb3 (122351480): NADH dehydrogenase (ubiquinone) 1 beta subcomplex subunit 3 [K03959]
  ndufb4 (122330043): NADH dehydrogenase (ubiquinone) 1 beta subcomplex subunit 4 [K03960]
  ndufb5 (122346432): NADH dehydrogenase (ubiquinone) 1 beta subcomplex subunit 5 [K03961]
  ndufb6 (122351368): NADH dehydrogenase (ubiquinone) 1 beta subcomplex subunit 6 [K03962]
  ndufb7 (122344528): NADH dehydrogenase (ubiquinone) 1 beta subcomplex subunit 7 [K03963]
  ndufb8 (122333445): NADH dehydrogenase (ubiquinone) 1 beta subcomplex subunit 8 [K03964]
  ndufb10 (122338073): NADH dehydrogenase (ubiquinone) 1 beta subcomplex subunit 10 [K03966]
  ndufc1 (122357732): NADH dehydrogenase (ubiquinone) 1 subunit C1 [K03967]
  ndufc2 (122359291): NADH dehydrogenase (ubiquinone) 1 subunit C2 [K03968]
  122347558: cytochrome c [K08738]
  ndufb11 (122350283): NADH dehydrogenase (ubiquinone) 1 beta subcomplex subunit 11 [K11351]
  ndufa12 (122342697): NADH dehydrogenase (ubiquinone) 1 alpha subcomplex subunit 12 [K11352]
  122333573: phospholysine phosphohistidine inorganic pyrophosphate phosphatase [K11725; EC 3.6.1.1, 3.1.3.-]

Name of this pathway: Oxidative phosphorylation - Puntigrus tetrazona (Sumatra barb)
KEGG pathway ptet00190
Class: Metabolism > Energy metabolism

[Modules complete in this genome]
  NADH:ubiquinone oxidoreductase, mitochondria (M00142)
  NADH dehydrogenase (ubiquinone) Fe-S protein/flavoprotein complex, mitochondria (M00143)
  Succinate dehydrogenase (ubiquinone) (M00148)
  Cytochrome bc1 complex respiratory unit (M00151)
  Cytochrome bc1 complex (M00152)
  V-type ATPase, eukaryotes (M00160)
